Lipid metabolism > glycerolipid biosynthesis > phosphatidylcholine > phosphotidyl-base N-methyltransferase
Malus domestica, MapMan bin assignment (PLAZA 5.0)

Identifier: 5.2.5.2
Parent bin: Lipid metabolism > glycerolipid biosynthesis > phosphatidylcholine

Genes assigned to this bin (2):
- MD17G1223600
- MD17G1223400
